One subsystem of EMBL GEMs Bacillus shacheensis HNA 14, a genome-scale metabolic model of Bacillus shacheensis HNA 14: 4 reactions and 3 genes.
The model file names no subsystems; reactions are grouped by the subsystem or pathway that their identifiers have in BiGG, VMH, KEGG or MetaCyc, so a group may be only a fragment of its pathway.

1. R R  butanediol dehydrogenase, EC 1.1.1.4
   NAD+ + R R 2 3 Butanediol ⇌ H+ + NADH + R Acetoin  (cytosol)
   Genes: WP_059103085.1

2. Butyrate kinase, EC 2.7.2.7
   ATP + Butyrate (n-C4:0) → ADP + Butanoyl phosphate  (cytosol)

3. Phosphate butyryltransferase, EC 2.3.1.19
   Butanoyl-CoA + Phosphate ⇌ CoA + Butanoyl phosphate  (cytosol)
   Genes: WP_059104185.1

4. HCO3 equilibration reaction, EC 4.2.1.1
   CO2 + H2O ⇌ H+ + Bicarbonate  (cytosol)
   Genes: WP_059103745.1 (can also be spontaneous)

Subsystem: Butanoate metabolism